Selenocompound metabolism - Cupriavidus basilensis
KEGG pathway cbw00450
Organism: Cupriavidus basilensis (Prokaryotes > Bacteria > Betaproteobacteria > Cupriavidus)
Derived from the reference map by orthology, which does not show that the pathway is active here.
Class: Metabolism > Metabolism of other amino acids

[Reactions]
L-Selenocysteine => L-Alanine + Hydrogen selenide. L-Selenocysteine + Reduced acceptor <=> Hydrogen selenide + L-Alanine + Acceptor (R03599, EC 4.4.1.16). Catalysed by cysteine desulfurase / selenocysteine lyase: RR42_s1216.
Hydrogen selenide => Selenophosphoric acid. ATP + Hydrogen selenide + H2O <=> AMP + Selenophosphoric acid + Orthophosphate (R03595, EC 2.7.9.3). Catalysed by selenide, water dikinase: RR42_m0368.
Selenate => Adenylyl selenate. ATP + Selenate <=> Diphosphate + Adenylyl selenate (R04929, EC 2.7.7.4). Catalysed by sulfate adenylyltransferase subunit 1: RR42_m3311; sulfate adenylyltransferase subunit 2: RR42_m3312.
L-Selenocystathionine => Selenohomocysteine. L-Selenocystathionine + H2O <=> Selenohomocysteine + Ammonia + Pyruvate (R04941, EC 4.4.1.13). Catalysed by cysteine-S-conjugate beta-lyase: RR42_m1548, RR42_s2050, RR42_s2263.
Selenohomocysteine => L-Selenomethionine. Selenohomocysteine + 5-Methyltetrahydropteroyltri-L-glutamate <=> L-Selenomethionine + Tetrahydropteroyltri-L-glutamate (R09365, EC 2.1.1.13, 2.1.1.14). Catalysed by 5-methyltetrahydrofolate--homocysteine methyltransferase: RR42_m0152, RR42_m0153; 5-methyltetrahydropteroyltriglutamate--homocysteine methyltransferase: RR42_s2060.
L-Selenomethionine => Selenomethionyl-tRNA(Met). ATP + L-Selenomethionine + tRNA(Met) <=> AMP + Diphosphate + Selenomethionyl-tRNA(Met) (R04773, EC 6.1.1.10). Catalysed by methionyl-tRNA synthetase: RR42_m3264.
Selenite => Hydrogen selenide. Hydrogen selenide + 3 NADP+ + 3 H2O <=> Selenite + 3 NADPH + 5 H+ (R03596, EC 1.8.1.9). Catalysed by thioredoxin reductase (NADPH): RR42_m0893, RR42_m1284, RR42_m2887, RR42_s1538.
Methylselenic acid => Methaneselenol. 2 NADPH + 2 H+ + Methylselenic acid <=> 2 NADP+ + 2 H2O + Methaneselenol (R09372, EC 1.8.1.9). Catalysed by thioredoxin reductase (NADPH): RR42_m0893, RR42_m1284, RR42_m2887, RR42_s1538.
